Galactose metabolism in unclassified Lachnospiraceae (metagenomic species pangenome msp_0812)
Subsystem of Gut microbiome atlas model msp_0812, a genome-scale metabolic model of unclassified Lachnospiraceae (metagenomic species pangenome msp_0812). It holds 22 reactions.
The model file names no subsystems; reactions are grouped by the subsystem or pathway that their identifiers have in BiGG, VMH, KEGG or MetaCyc, so a group may be only a fragment of its pathway.

- UDP-glucose <-> UDP-galactose in the cytosol. UDPglucose 4-epimerase (EC 5.1.3.2), no gene assigned.
- UDP-galactose <-> UDP-D-galacto-1,4-furanose in the cytosol. UDP-D-galactopyranose furanomutase (EC 5.4.99.9), no gene assigned.
- UDP-glucose + D-Galactose 1-phosphate <-> UDP-galactose + Glucose-1-phosphate in the cytosol. UDPglucose:alpha-D-galactose-1-phosphate uridylyltransferase (EC 2.7.7.12), no gene assigned.
- H2O + Galactosylglycerol -> Glycerol + Galactose in the cytosol. Galactosylglycerol galactohydrolase (EC 3.2.1.22), no gene assigned.
- ATP + Galactose -> ADP + D-Galactose 1-phosphate in the cytosol. ATP:D-galactose 1-phosphotransferase (EC 2.7.1.6), no gene assigned.
- H2O + Galactinol -> Galactose + L-Inositol in the cytosol. 1-alpha-D-Galactosyl-myo-inositol galactohydrolase (EC 3.2.1.22), no gene assigned.
- H2O + Epimelibiose -> Galactose + D-Mannose in the cytosol. Epimelibiose galactohydrolase (EC 3.2.1.22), no gene assigned.
- H2O + Melibiitol -> Galactose + Sorbitol in the cytosol. Melibiitol galactohydrolase (EC 3.2.1.22), no gene assigned.
- D-Galactonate -> H2O + 2-Dehydro-3-deoxy-D-galactonate in the cytosol. D-Galactonate hydro-lyase (EC 4.2.1.6), no gene assigned.
- 6-Phospho-D-galactose <-> D-Tagatose 6-phosphate in the cytosol. D-Galactose 6-phosphate ketol-isomerase (EC 5.3.1.26), no gene assigned.
- ATP + D-Tagatose 6-phosphate -> ADP + D-Tagatose 1,6-biphosphate in the cytosol. ATP:D-tagatose-6-phosphate 1-phosphotransferase (EC 2.7.1.11, 2.7.1.144, 2.7.1.145, 2.7.1.56), no gene assigned.
- ITP + D-Tagatose 6-phosphate <-> IDP + D-Tagatose 1,6-biphosphate in the cytosol. ITP:D-Tagatose 6-phosphate 1-phosphotransferase (EC 2.7.1.11), no gene assigned.
- CTP + D-Tagatose 6-phosphate -> CDP + D-Tagatose 1,6-biphosphate in the cytosol. CTP:D-Tagatose 6-phosphate 1-phosphotransferase (EC 2.7.1.11), no gene assigned.
- UTP + D-Tagatose 6-phosphate -> UDP + D-Tagatose 1,6-biphosphate in the cytosol. UTP:D-Tagatose 6-phosphate 1-phosphotransferase (EC 2.7.1.11), no gene assigned.
- H2O + Stachyose -> Galactose + Melitose in the cytosol. a-galactosidase (stachyose) (EC 3.2.1.22), no gene assigned.
- H2O + Melitose -> Sucrose + Galactose in the cytosol. Raffinose galactohydrolase (EC 3.2.1.22), no gene assigned.
- H2O + Sucrose -> D-Glucose + D-Fructose in the cytosol. alpha-D-Glucoside glucohydrolase (EC 3.2.1.20, 3.2.1.26, 3.2.1.48), no gene assigned.
- H2O + Melitose -> D-Fructose + Melibiose in the cytosol. Raffinose fructohydrolase (EC 3.2.1.26), no gene assigned.
- H2O + Melibiose -> D-Glucose + Galactose in the cytosol. alpha-D-Glucoside glucohydrolase (EC 3.2.1.20, 3.2.1.22), no gene assigned.
- H2O + Stachyose -> D-Fructose + Manninotriose in the cytosol. Stachyose fructohydrolase (EC 3.2.1.26), no gene assigned.
- H2O + Manninotriose -> Galactose + Melibiose in the cytosol. rxn03838 (EC 3.2.1.22), no gene assigned.
- H+ + Dulcose + Protein N-pros-phosphohistidine -> Galactitol 1-phosphate + Protein histidine in the cytosol. Protein-N(pai)-phosphohistidine:sugar N(pai)-phosphotransferase (EC 2.7.1.69), no gene assigned.